Organism: Salvia miltiorrhiza Bunge
Source: RedsageCyc enzyme list, placed on PMN pathways by enzyme name (computationally predicted pathway/genome database)

Reaction steps:
1. 2 ATP + L-glutamine + hydrogen carbonate + H2O => L-glutamate + carbamoyl phosphate + 2 ADP + phosphate + 2 H+ (EC 6.3.5.5)
   enzyme: carbamoyl phosphate synthetase, encoded by SMIL_00016639
2. L-aspartate + carbamoyl phosphate => H+ + N-carbamoyl-L-aspartate + phosphate (EC 2.1.3.2)
   enzyme: aspartate carbamoyltransferase, encoded by SMIL_00012125, SMIL_00013699
3. H+ + N-carbamoyl-L-aspartate => (S)-dihydroorotate + H2O (EC 3.5.2.3)
   enzyme: dihydroorotase, encoded by SMIL_00023649, SMIL_00001781
4. an electron-transfer quinone + (S)-dihydroorotate [in] => an electron-transfer quinol + orotate [in] (EC 1.3.5.2; location: inner membrane (sensu Gram-negative Bacteria))
   no enzyme is linked to this step in the database
5. 5-phospho-α-D-ribose 1-diphosphate + orotate => orotidine 5'-phosphate + diphosphate (EC 2.4.2.10)
   enzyme: orotate phosphoribosyltransferase, encoded by SMIL_00023769
6. orotidine 5'-phosphate + H+ => UMP + CO2 (EC 4.1.1.23)
   enzyme: orotidine-5'-phosphate decarboxylase, encoded by SMIL_00023769

Genes (6): SMIL_00016639, SMIL_00012125, SMIL_00013699, SMIL_00023649, SMIL_00001781, SMIL_00023769

Pathway name: UMP biosynthesis I

Identifier: PWY-5686
Synonyms: uridine-5'-phosphate biosynthesis I; de novo biosynthesis of uridine-5'-phosphate I; de novo biosynthesis of uridine-5'-monophosphate I
Pathway class: UMP Biosynthesis
Part of: superpathway of pyrimidine deoxyribonucleotides de novo biosynthesis; superpathway of pyrimidine ribonucleotides de novo biosynthesis
Linked pathways: UMP -> UTP and CTP de novo biosynthesis; L-aspartate -> L-aspartate biosynthesis; L-glutamine -> L-glutamine biosynthesis I
Evidence in the reference record: experimental

Summary (from the reference record of this pathway):
General background: Besides purines (see superpathway of purine nucleotides de novo biosynthesis I) pyrimidines represent the other class of nucleotides found in all living organisms. Pyrimidines belong to the most important cellular components involved in growth, development and reproduction of plants as well as a large number of essential metabolic progressions such as interconversions from sugar to polysaccharides to glycoproteins and phospholipids [PMID 12369616] [PMID 14977572] [PMID 16024685] [PMID 16669783]. The de novo biosynthesis of pyrimidine nucleotide (this pathway) appears to be one of the most ancient biochemical pathways as it is evolutionary conserved in all species. Although the enzymatic steps in this pathway are conserved throughout all living beings some differences in the enzymes are perceptible between plants and other organisms. While in plants the first three steps are catalyzed by three different proteins such as in bacteria mammals proceed via one multifunctional protein, i.e. CAD (Carbamoylphosphate/synthase-Aspartate/transcarbamoylase-Dihydroorotase) [PMID 8619816]. But then, the last two steps of the pathway are carried out by a bi-functional enzyme in plants and mammals (UMP synthetase) [PMID 2876681] [PMID 9490773] whereas bacteria express two separate proteins for that purpose. Insofar, the plant pathway in terms of enzymes resembles a chimera between prokaryotes and other eukaryotic organisms. All the enzymatic steps but one takes place in the chloroplast [PMID 16664505]. The one exception is the reaction catalyzed by dihydroorotate dehydrogenase, forming orotate (OA) from dihydroorotate (DHO) that has been found to occur in the mitochondria. Therefore the de novo pyrimidine biosynthesis pathway is distributed between two different subcellular locations implying the involvement of transporters. These transporters have to organize the transport of DHO into and OR out of the mitochondria to provide the UMP synthase with the substrate for the final reaction that forms UMP. So far, none of those transporters have been identified yet but recent research concerning a large family of nucleoside transporters in Arabidopsis thaliana indicate that some of them may be functional complementary to transporters involved in yeast pyrimidine metabolism such as the yeast uracil permease [PMID 12810710]. About the pathway: The de novo pyrimidine nucleotide biosynthetic pathway comprises of six enzymatic steps converting carbamoyl phosphate (CP), aspartate and 5-phosphoribosyl-1-pyrophosphate (PRPP) to the first pyrimidin, i.e. uridine-5'-monophosphate (UMP). The first enzyme, carbamoylphosphate synthase (CPSase) forms carbamoyl-phosphate which is not only an intermediate of pyrimidine synthesis but also a precursor for arginine biosynthesis I (via L-ornithine). The CPAse in plants consists of two subunits which are encoded by different genes. The small subunit (CarA - At3g27740) of CPAse exhibits glutamine amidotransferase activity (EC 6.3.5.5) whereas the large subunit (CarB - At1g29900) catalyzes the CPAse reaction (see ammonium + CO2 + 2 ATP + H2O → carbamoyl-phosphate + 2 ADP + phosphate + 3 H+) and is discussed as having regulatory properties. However, the enzyme has not yet been isolated and functionally characterized in Arabidosis. The next step catalyzed by aspartate transcarbamoylase (ATCase) condensates CP with aspartate and forms carbamoylaspartate (CA) [PMID 8041358] which is cyclizised in the following reaction top form the pyrimidine ring in dihydroorotate. The cDNA of Arabidopsis thaliana encoding for the corresponding enzyme, i.e. dihydroorotase has been isolated but remains to be characterized. The dihydroorotic dehydrogenase, the enzyme oxidizing dihydroorotate to yield orotate has been identified in Arabidopsis by functional complementation of auxotrophic yeast mutants [PMID 1303803] and its purified form shown to be structurally and biochemically different from the corresponding animal enzyme [PMID 12372626]. The final two steps, the condensation of orotate with PRPP forming orotidine 5'-monophosphate (OMP) followed by the decarboylation or OMP to finally form UMP is carried out by the bi-functional UMP synthase. The gene encoding this enzyme merges orotate phosphoribosyltransferase activity (5'-domain) and orotidylate decarboxylase acitivity (3'-domain) which has been shown by functional complementation in yeast mutants deficient in either one of those activities [PMID 8041358]. This step is considered as the rate-limiting step of the overall de novo biosynthesis of pyrimidine nucleotides [PMID 9490773].
